EMBL GEMs Aneurinibacillus terranovensis DSM 18919: Glyoxylate and dicarboxylate metabolism
Organism: Aneurinibacillus terranovensis DSM 18919
3 reactions and 4 genes.
The model file names no subsystems; reactions are grouped by the subsystem or pathway that their identifiers have in BiGG, VMH, KEGG or MetaCyc, so a group may be only a fragment of its pathway.

reaction | equation | compartment | EC | gene rule | PMID
GLYCTO1: Glycolate oxidase | Glycolate + O2 => Glyoxylate + Hydrogen peroxide | cytosol | 1.1.3.15 | WP_051331160.1 | -
GLXO1: Glyoxylate oxidase | Glyoxylate + H2O + NAD+ => 2 H+ + NADH + Oxalate | cytosol | - | WP_027415639.1 or WP_035101542.1 | -
GLYO1: Glycine oxidase | Glycine + H2O + O2 => Glyoxylate + Hydrogen peroxide + Ammonium | cytosol | 1.4.3.19, 1.4.3.3 | WP_027417305.1 | -

Genes: WP_027415639.1, WP_035101542.1, WP_051331160.1, WP_027417305.1